# Glycine, serine and threonine metabolism - Clavibacter phaseoli
KEGG pathway cpha00260
Organism: Clavibacter phaseoli (Prokaryotes > Bacteria > Actinomycetota > Clavibacter)
Derived from the reference map by orthology, which does not show that the pathway is active here.
Class: Metabolism > Amino acid metabolism

[Threonine biosynthesis, aspartate => homoserine => threonine (module M00018, complete in this genome)]
(1) L-Aspartate => 4-Phospho-L-aspartate. ATP + L-Aspartate <=> ADP + 4-Phospho-L-aspartate (R00480, EC 2.7.2.4). Catalysed by aspartate kinase: FGI33_08815.
(2) 4-Phospho-L-aspartate => L-Aspartate 4-semialdehyde. L-Aspartate 4-semialdehyde + Orthophosphate + NADP+ <=> 4-Phospho-L-aspartate + NADPH + H+ (R02291, EC 1.2.1.11). Catalysed by aspartate-semialdehyde dehydrogenase: FGI33_08810.
(3) L-Aspartate 4-semialdehyde <=> L-Homoserine. L-Homoserine + NAD+ <=> L-Aspartate 4-semialdehyde + NADH + H+ (R01773, EC 1.1.1.3). Catalysed by homoserine dehydrogenase: FGI33_07530. Alternatively: L-Homoserine + NADP+ <=> L-Aspartate 4-semialdehyde + NADPH + H+ (R01775, EC 1.1.1.3). Catalysed by homoserine dehydrogenase: FGI33_07530.
(4) L-Homoserine => O-Phospho-L-homoserine. ATP + L-Homoserine <=> ADP + O-Phospho-L-homoserine (R01771, EC 2.7.1.39). Catalysed by homoserine kinase: FGI33_07520.
(5) O-Phospho-L-homoserine => L-Threonine. O-Phospho-L-homoserine + H2O <=> L-Threonine + Orthophosphate (R01466, EC 4.2.3.1). Catalysed by threonine synthase: FGI33_07525.

[Serine biosynthesis, glycerate-3P => serine (module M00020, complete in this genome)]
(1) 3-Phospho-D-glycerate <=> 3-Phosphonooxypyruvate. 3-Phospho-D-glycerate + NAD+ <=> 3-Phosphonooxypyruvate + NADH + H+ (R01513, EC 1.1.1.95). Catalysed by D-3-phosphoglycerate dehydrogenase / 2-oxoglutarate reductase: FGI33_07785.
(2) 3-Phosphonooxypyruvate <=> O-Phospho-L-serine. O-Phospho-L-serine + 2-Oxoglutarate <=> 3-Phosphonooxypyruvate + L-Glutamate (R04173, EC 2.6.1.52). Catalysed by phosphoserine aminotransferase: FGI33_00955.
(3) O-Phospho-L-serine => L-Serine. O-Phospho-L-serine + H2O <=> L-Serine + Orthophosphate (R00582, EC 3.1.3.3). Catalysed by phosphoserine phosphatase: serB (FGI33_04545).

[Glycine cleavage system (module M00621, complete in this genome)]
(1) Glycine + Lipoylprotein <=> [Protein]-S8-aminomethyldihydrolipoyllysine + CO2 (R03425, EC 1.4.4.2). Catalysed by glycine cleavage system P protein (glycine dehydrogenase): gcvP (FGI33_02155).
(2) [Protein]-S8-aminomethyldihydrolipoyllysine + Tetrahydrofolate <=> Dihydrolipoylprotein + 5,10-Methylenetetrahydrofolate + Ammonia (R04125, EC 2.1.2.10). Catalysed by glycine cleavage system T protein (aminomethyltransferase): gcvT (FGI33_02145).
(3) Dihydrolipoylprotein => Lipoylprotein. Dihydrolipoylprotein + NAD+ <=> Lipoylprotein + NADH + H+ (R03815, EC 1.8.1.4). Catalysed by dihydrolipoyl dehydrogenase: lpdA (FGI33_04940).
(4) From the substrate of step 2: Glycine + Tetrahydrofolate => Ammonia + 5,10-Methylenetetrahydrofolate. Glycine + Tetrahydrofolate + NAD+ <=> 5,10-Methylenetetrahydrofolate + Ammonia + CO2 + NADH + H+ (R01221, EC 1.4.1.27). Catalysed by glycine cleavage system P protein (glycine dehydrogenase): gcvP; dihydrolipoyl dehydrogenase: lpdA; glycine cleavage system T protein (aminomethyltransferase): gcvT; glycine cleavage system H protein: gcvH (FGI33_02150).

[Betaine degradation, bacteria, betaine => pyruvate (module M00975, partly present)]
(1) Betaine => N,N-Dimethylglycine. Reaction R13016. No gene is listed for this step.
(2) N,N-Dimethylglycine => Sarcosine. Reaction R01564 or R01565 or R13028. No gene is listed for this step.
(3) Sarcosine => Glycine. Sarcosine + H2O + Oxygen <=> Glycine + Formaldehyde + Hydrogen peroxide (R00610, EC 1.5.3.1). Catalysed by sarcosine oxidase: FGI33_12310.
(4) Glycine <=> L-Serine. 5,10-Methylenetetrahydrofolate + Glycine + H2O <=> Tetrahydrofolate + L-Serine (R00945, EC 2.1.2.1). Catalysed by glycine hydroxymethyltransferase: FGI33_00685.
(5) L-Serine => Pyruvate. L-Serine <=> Pyruvate + Ammonia (R00220, EC 4.3.1.17, 4.3.1.19). Catalysed by L-serine dehydratase: FGI33_01230; threonine dehydratase: FGI33_01925.

[Further reactions]
- L-Aspartate 4-semialdehyde => L-2,4-Diaminobutanoate. L-Glutamate + L-Aspartate 4-semialdehyde <=> 2-Oxoglutarate + L-2,4-Diaminobutanoate (R06977, EC 2.6.1.76). Catalysed by diaminobutyrate-2-oxoglutarate transaminase: ectB (FGI33_13705).
- L-Serine + L-Homocysteine => L-Cystathionine. L-Serine + L-Homocysteine <=> L-Cystathionine + H2O (R01290, EC 4.2.1.22). Catalysed by cystathionine beta-synthase: FGI33_08975.
- L-2,4-Diaminobutanoate => 1,3-Diaminopropane. L-2,4-Diaminobutanoate <=> 1,3-Diaminopropane + CO2 (R07650, EC 4.1.1.86). Catalysed by L-2,4-diaminobutyrate decarboxylase: FGI33_02640.
- L-Threonine <=> Glycine. L-Threonine <=> Glycine + Acetaldehyde (R00751, EC 4.1.2.48). Catalysed by threonine aldolase: FGI33_11440.
- Glycine <=> L-Allothreonine. L-Allothreonine <=> Glycine + Acetaldehyde (R06171, EC 4.1.2.48). Catalysed by threonine aldolase: FGI33_11440.
- L-Threonine => 2-Oxobutanoate. L-Threonine <=> 2-Oxobutanoate + Ammonia (R00996, EC 4.3.1.19). Catalysed by threonine dehydratase: FGI33_01925.
- L-Serine => L-Cysteine. L-Serine + Hydrogen sulfide <=> L-Cysteine + H2O (R00891, EC 4.2.1.22). Catalysed by cystathionine beta-synthase: FGI33_08975.
- L-Serine => L-Tryptophan. L-Serine + Indoleglycerol phosphate <=> L-Tryptophan + D-Glyceraldehyde 3-phosphate + H2O (R02722, EC 4.2.1.20). Catalysed by tryptophan synthase alpha chain: FGI33_04330; tryptophan synthase beta chain: trpB (FGI33_04325).
- D-Glycerate => 2-Phospho-D-glycerate. D-Glycerate + ATP <=> 2-Phospho-D-glycerate + ADP (R08572, EC 2.7.1.165). Catalysed by glycerate 2-kinase: FGI33_13260.
- 2-Phospho-D-glycerate <=> 3-Phospho-D-glycerate (R01518, EC 5.4.2.11). Catalysed by 2,3-bisphosphoglycerate-dependent phosphoglycerate mutase: FGI33_00820; 2,3-bisphosphoglycerate-dependent phosphoglycerate mutase: FGI33_04590.

[Modules complete in this genome]
- Serine biosynthesis, glycerate-3P => serine (M00020)
- Threonine biosynthesis, aspartate => homoserine => threonine (M00018)
- Glycine cleavage system (M00621)
